# RPSA
Organism: Macaca mulatta

Ligands in cell-cell communication lists:
APP (Amyloid-beta precursor protein (Fragment)): listed by ConnectomeDB2025; inferred from the human pair; PMID 24990253
LAMA1: listed by ConnectomeDB2025; inferred from the human pair; PMID 2970671
LAMA2: listed by ConnectomeDB2025; inferred from the human pair; PMID 2970671
LAMB2: listed by ConnectomeDB2025; inferred from the human pair; PMID 2970671
PRND: listed by ConnectomeDB2025; inferred from the human pair; PMID 15246873